Glycosylphosphatidylinositol-anchor biosynthesis in Aspergillus uvarum CBS 121591

Class: Glycolipid biosynthesis. Proteins placed by automatic annotation (unreviewed entries).

Other members. Genes: BO82DRAFT_387295 (A0A319BW84), BO82DRAFT_358733 (A0A319BZE5), BO82DRAFT_292956 (A0A319C1V5), BO82DRAFT_342641 (A0A319C2P4), BO82DRAFT_314846 (A0A319C325), BO82DRAFT_385402 (A0A319C5E3), BO82DRAFT_356524 (A0A319C5V0), BO82DRAFT_45452 (A0A319CD43), BO82DRAFT_353577 (A0A319CED8), BO82DRAFT_372807 (A0A319CFJ2), BO82DRAFT_351903 (A0A319CGH0), BO82DRAFT_373789 (A0A319CHZ1), BO82DRAFT_162255 (A0A319CN45), BO82DRAFT_324996 (A0A319CQ93), BO82DRAFT_350105 (A0A319CUH5), BO82DRAFT_133055 (A0A319CUZ5), BO82DRAFT_272797 (A0A319CVG8), BO82DRAFT_349953 (A0A319CWN0), BO82DRAFT_429785 (A0A319D1A6), BO82DRAFT_352779 (A0A319D6Z7), BO82DRAFT_255347 (A0A319D8M7)
